Pathway: cGMP-PKG signaling pathway - Apodemus sylvaticus (European woodmouse)
KEGG pathway asyl04022
Organism: Apodemus sylvaticus (European woodmouse) (Eukaryotes > Animals > Mammals > Rodents)
Derived from the reference map by orthology, which does not show that the pathway is active here.
Class: Environmental Information Processing > Signal transduction

Interactions and regulation (reference wiring, genes placed by orthology):
  Key: -> activation, -| inhibition, => induced expression, =| repressed expression, --- binding, -+- dissociation, ..> indirect effect, -/- lost interaction, ... state change.
  Agtr1 group (Agtr1, Ednra, Ednrb, Adra1a, Adra1b, Adra1d, Adra2a, Adra2b, Adra2c, 127664779 [AGTR1]) -> Gna11/127689275 [GNAQ]; Gna12/Gna13
  Agtr1 group -> Trpc6 (indirect effect)
  Gna11/127689275 [GNAQ] -> Plcb2 group (Plcb2, Plcb1, Plcb4, Plcb3)
  Plcb2 group -> D-myo-Inositol 1,4,5-trisphosphate
  D-myo-Inositol 1,4,5-trisphosphate -> Itpr1/Itpr2/Itpr3
  Gna12/Gna13 -> Rhoa/127678704 [RHOA] (indirect effect)
  Rhoa/127678704 [RHOA] -> Rock1/Rock2
  Rock1/Rock2 -| Ppp1cc group (Ppp1cc, Ppp1cb, Ppp1ca, Ppp1r12a) (phosphorylation)
  Ppp1cc group -| Myl9 (phosphorylation)
  Ppp3ca group (Ppp3ca, Ppp3cb, Ppp3cc, Ppp3r2, Ppp3r1) -> Nfatc1 group (Nfatc1, Nfatc2, Nfatc3, Nfatc4) (dephosphorylation)
  Nfatc1 group --- Mef2a/Mef2b/Mef2c; Gata4
  Nfatc1 group => Nppb; Trpc6
  Calcium cation -> Calml3 group (Calml3, Calm3, Calm1, Calm2, Calml4, 127665028 [CALM], 127674667 [CALM])
  Calml3 group -> Mylk4/Mylk/Mylk2
  Mylk4/Mylk/Mylk2 -> Myl9 (phosphorylation)
  Nppa -> Npr1
  Npr1 -> 3',5'-Cyclic GMP
  3',5'-Cyclic GMP -> Prkg1/Prkg2; Cnga1/Cngb1; Pde2a
  3',5'-Cyclic GMP -| Pde3a/Pde3b
  Prkg1/Prkg2 -> Slc8a2/Slc8a3/Slc8a1; Atp1a3 group (Atp1a3, Atp1a1, Atp1b4, Atp1b3, Atp1b2, Atp1b1, Fxyd2, 127697461 [ATP1A]); Atp2b1 group (Atp2b1, Atp2b3, Atp2b2, Atp2b4)
  Prkg1/Prkg2 -> Prkce (indirect effect)
  Prkg1/Prkg2 -> Kcnma1 group (Kcnma1, Kcnmb1, Kcnmb2, Kcnmb3, Kcnmb4); Rgs2; Gtf2i; Irag1; Pln; Creb1 group (Creb1, Atf2, Atf4, Creb3l3, Creb3l2, Creb3, Creb3l4, Creb3l1, Creb5, Atf6b); Bad; Vasp; Raf1; Ppp1cc group (phosphorylation)
  Prkg1/Prkg2 -| Trpc6; Cacna1c group (Cacna1c, Cacna1d, Cacna1f, Cacna1s); Plcb2 group (phosphorylation)
  Rgs2 -| Gna11/127689275 [GNAQ] (indirect effect)
  Kcnma1 group -| Cacna1c group
  Irag1 -| Itpr1/Itpr2/Itpr3
  Pln --- Atp2a2/Atp2a3/Atp2a1
  Prkce -> Kcnj8
  Raf1 -> Map2k1/Map2k2 (phosphorylation)
  Map2k1/Map2k2 -> Mapk1/Mapk3 (phosphorylation)
  Nppb -> Npr1
  Nppc -> Npr2
  Npr2 -> 3',5'-Cyclic GMP
  Adcy1 group (Adcy1, Adcy2, Adcy3, Adcy4, Adcy5, Adcy6, Adcy7, Adcy8, Adcy9) -> 3',5'-Cyclic AMP
  Hydrogen peroxide -> Prkce (indirect effect)
  Prkce -| Vdac1 group (Vdac1, Vdac2, Vdac3, Slc25a4, Slc25a5, Slc25a31, Ppif)
  Ins/127676302 [INS] -> Insr
  Insr -> Irs1 group (Irs1, Irs2, Irs4, 127672611 [IRS3])
  Irs1 group -> Pik3cg/Pik3r5/Pik3r6
  Pik3cg/Pik3r5/Pik3r6 -> Akt2/Akt1/Akt3
  Akt2/Akt1/Akt3 -> Nos3 (phosphorylation)
  Nos3 -> Nitric oxide
  Nitric oxide -> Gucy1a1/Gucy1b1/127691427 [GUCY1B]
  Gucy1a1/Gucy1b1/127691427 [GUCY1B] -> 3',5'-Cyclic GMP
  127665785 [KNG]/127665882 [KNG]/127665913 [KNG] -> Bdkrb2
  Bdkrb2 -> Gnai1/Gnai3/Gnai2
  Gnai1/Gnai3/Gnai2 -> Pik3cg/Pik3r5/Pik3r6
  Adenosine -> Adora1/Adora3
  Adora1/Adora3 -> Gnai1/Gnai3/Gnai2
  Oprd1 -> Gnai1/Gnai3/Gnai2
  Adrb1/Adrb2 -> Gnai1/Gnai3/Gnai2
  Gnai1/Gnai3/Gnai2 -> Nos3

Genes:
  Mylk4 (127664809): myosin-light-chain kinase [K00907; EC 2.7.11.18]
  Mylk (127666356): myosin-light-chain kinase [K00907; EC 2.7.11.18]
  Mylk2 (127684649): myosin-light-chain kinase [K00907; EC 2.7.11.18]
  Fxyd2 (127689142): (RefSeq) sodium/potassium-transporting ATPase subunit gamma isoform X1 [K01538]
  Atp1a3 (127673365): (RefSeq) sodium/potassium-transporting ATPase subunit alpha-3 [K01539; EC 7.2.2.13]
  Atp1a1 (127682892): (RefSeq) sodium/potassium-transporting ATPase subunit alpha-1 [K01539; EC 7.2.2.13]
  127697461: sodium/potassium-transporting ATPase subunit alpha-2 [K01539; EC 7.2.2.13]
  Atp1b4 (127675654): sodium/potassium-transporting ATPase subunit beta [K01540]
  Atp1b3 (127688701): sodium/potassium-transporting ATPase subunit beta [K01540]
  Atp1b2 (127694732): sodium/potassium-transporting ATPase subunit beta [K01540]
  Atp1b1 (127697191): sodium/potassium-transporting ATPase subunit beta [K01540]
  Bad (127691417): Bcl-2-antagonist of cell death [K02158]
  Calml3 (127665027): (RefSeq) calmodulin-like protein 3 [K02183]
  127665028: calmodulin-4 [K02183]
  127674667: calmodulin-beta-like [K02183]
  Calm3 (127676286): (RefSeq) calmodulin-3 [K02183]
  Calm1 (127687034): (RefSeq) calmodulin-1 [K02183]
  Calm2 (127687689): (RefSeq) calmodulin-2 [K02183]
  Calml4 (127688935): (RefSeq) calmodulin-like protein 4 isoform X1 [K02183]
  Gtf2i (127673323): (RefSeq) general transcription factor II-I isoform X1 [K03121]
  127665785: kininogen-1-like isoform X1 [K03898]
  127665882: kininogen-1-like isoform X1 [K03898]
  127665913: kininogen-1-like isoform X1 [K03898]
  Bdkrb2 (127686974): (RefSeq) B2 bradykinin receptor [K03916]
  Adra1a (127691372): (RefSeq) alpha-1A adrenergic receptor [K04135]
  Adra1b (127694885): (RefSeq) alpha-1B adrenergic receptor [K04136]
  Adra1d (127685948): (RefSeq) alpha-1D adrenergic receptor [K04137]
  Adra2a (127685903): (RefSeq) alpha-2A adrenergic receptor [K04138]
  Adra2b (127685871): (RefSeq) alpha-2B adrenergic receptor isoform X1 [K04139]
  Adra2c (127696456): (RefSeq) alpha-2C adrenergic receptor [K04140]
  Adrb1 (127685545): (RefSeq) beta-1 adrenergic receptor [K04141]
  Adrb2 (127663708): (RefSeq) beta-2 adrenergic receptor [K04142]
  127664779: type-1 angiotensin II receptor A [K04166]
  Agtr1 (127683474): (RefSeq) type-1 angiotensin II receptor [K04166]
  Ednra (127671843): (RefSeq) endothelin-1 receptor [K04197]
  Ednrb (127691183): (RefSeq) endothelin receptor type B [K04198]
  Oprd1 (127681375): (RefSeq) delta-type opioid receptor [K04213]
  Adora1 (127697569): (RefSeq) adenosine receptor A1 [K04265]
  Adora3 (127682845): (RefSeq) adenosine receptor A3 [K04268]
  Gna12 (127673376): (RefSeq) guanine nucleotide-binding protein subunit alpha-12 [K04346]
  Ppp3ca (127682654): serine/threonine-protein phosphatase 2B catalytic subunit [K04348; EC 3.1.3.16]
  Ppp3cb (127690487): serine/threonine-protein phosphatase 2B catalytic subunit [K04348; EC 3.1.3.16]
  Ppp3cc (127691337): serine/threonine-protein phosphatase 2B catalytic subunit [K04348; EC 3.1.3.16]
  Raf1 (127679072): RAF proto-oncogene serine/threonine-protein kinase [K04366; EC 2.7.11.1]
  Map2k1 (127688925): mitogen-activated protein kinase kinase 1 [K04368; EC 2.7.12.2]
  Map2k2 (127670680): mitogen-activated protein kinase kinase 2 [K04369; EC 2.7.12.2]
  Mapk1 (127665757): (RefSeq) mitogen-activated protein kinase 1 [K04371; EC 2.7.11.24]
  Mapk3 (127696363): (RefSeq) mitogen-activated protein kinase 3 [K04371; EC 2.7.11.24]
  Atf4 (127667893): cyclic AMP-dependent transcription factor ATF-4 [K04374]
  Nfatc1 (127664017): nuclear factor of activated T-cells, cytoplasmic 1 [K04446]
  Atf2 (127685475): cyclic AMP-dependent transcription factor ATF-2 [K04450]
  Mef2c (127667009): MADS-box transcription enhancer factor 2C [K04454]
  Akt2 (127672764): RAC serine/threonine-protein kinase [K04456; EC 2.7.11.1]
  Akt1 (127686902): RAC serine/threonine-protein kinase [K04456; EC 2.7.11.1]
  Akt3 (127697194): RAC serine/threonine-protein kinase [K04456; EC 2.7.11.1]
  127678704: transforming protein RhoA-like [K04513]
  Rhoa (127688540): (RefSeq) transforming protein RhoA [K04513]
  Rock1 (127698095): (RefSeq) rho-associated protein kinase 1 isoform X1 [K04514; EC 2.7.11.39]
  127676302: insulin [K04526]
  Ins (127678575): insulin [K04526]
  Insr (127672906): insulin receptor [K04527; EC 2.7.10.1]
  Gnai1 (127678282): (RefSeq) guanine nucleotide-binding protein G(i) subunit alpha-1 [K04630]
  Gnai3 (127682810): (RefSeq) guanine nucleotide-binding protein G(i) subunit alpha-3 [K04630]
  Gnai2 (127688565): (RefSeq) guanine nucleotide-binding protein G(i) subunit alpha-2 [K04630]
  127689275: guanine nucleotide-binding protein G(q) subunit alpha [K04634]
  Gna11 (127670814): (RefSeq) guanine nucleotide-binding protein subunit alpha-11 [K04635]
  Gna13 (127693528): (RefSeq) guanine nucleotide-binding protein subunit alpha-13 isoform X1 [K04639]
  Cacna1c (127679108): voltage-dependent calcium channel L type alpha-1C [K04850]
  Cacna1d (127690805): voltage-dependent calcium channel L type alpha-1D [K04851]
  Cacna1f (127675539): voltage-dependent calcium channel L type alpha-1F [K04853]
  Cacna1s (127697637): voltage-dependent calcium channel L type alpha-1S [K04857]
  Kcnma1 (127690515): potassium large conductance calcium-activated channel subfamily M alpha member 1 [K04936]
  Kcnmb1 (127694912): potassium large conductance calcium-activated channel subfamily M beta member 1 [K04937]
  Kcnmb2 (127682395): potassium large conductance calcium-activated channel subfamily M beta member 2 [K04938]
  Kcnmb3 (127683435): potassium large conductance calcium-activated channel subfamily M beta member 3 [K04939]
  Kcnmb4 (127671100): potassium large conductance calcium-activated channel subfamily M beta member 4 [K04941]
  Cnga1 (127696340): cyclic nucleotide gated channel alpha 1 [K04948]
  Cngb1 (127672149): cyclic nucleotide gated channel beta 1 [K04952]
  Itpr1 (127679010): inositol 1,4,5-triphosphate receptor type 1 [K04958]
  Itpr2 (127679408): inositol 1,4,5-triphosphate receptor type 2 [K04959]
  Itpr3 (127670232): inositol 1,4,5-triphosphate receptor type 3 [K04960]
  Trpc6 (127689440): transient receptor potential cation channel subfamily C member 6 [K04969]
  Kcnj8 (127679387): potassium inwardly-rectifying channel subfamily J member 8 [K05001]
  Slc8a2 (127684085): solute carrier family 8 (sodium/calcium exchanger) [K05849]
  Slc8a3 (127687174): solute carrier family 8 (sodium/calcium exchanger) [K05849]
  Slc8a1 (127687647): solute carrier family 8 (sodium/calcium exchanger) [K05849]
  Atp2b1 (127671254): P-type Ca2+ transporter type 2B [K05850; EC 7.2.2.10]
  Atp2b3 (127675313): P-type Ca2+ transporter type 2B [K05850; EC 7.2.2.10]
  Atp2b2 (127678079): P-type Ca2+ transporter type 2B [K05850; EC 7.2.2.10]
  Atp2b4 (127697361): P-type Ca2+ transporter type 2B [K05850; EC 7.2.2.10]
  Pln (127669535): phospholamban [K05852]
  Atp2a2 (127673349): P-type Ca2+ transporter type 2A [K05853; EC 7.2.2.10]
  Atp2a3 (127695463): P-type Ca2+ transporter type 2A [K05853; EC 7.2.2.10]
  Atp2a1 (127696617): P-type Ca2+ transporter type 2A [K05853; EC 7.2.2.10]
  Plcb2 (127685738): phosphatidylinositol phospholipase C, beta [K05858; EC 3.1.4.11]
  Plcb1 (127685966): phosphatidylinositol phospholipase C, beta [K05858; EC 3.1.4.11]
  Plcb4 (127685968): phosphatidylinositol phospholipase C, beta [K05858; EC 3.1.4.11]
  Plcb3 (127691402): phosphatidylinositol phospholipase C, beta [K05858; EC 3.1.4.11]
  Vdac1 (127694546): voltage-dependent anion channel protein 1 [K05862]
  Slc25a4 (127668749): solute carrier family 25 (mitochondrial adenine nucleotide translocator), member 4/5/6/31 [K05863]
  Slc25a5 (127675241): solute carrier family 25 (mitochondrial adenine nucleotide translocator), member 4/5/6/31 [K05863]
  Slc25a31 (127682371): solute carrier family 25 (mitochondrial adenine nucleotide translocator), member 4/5/6/31 [K05863]
  Creb1 (127693011): cyclic AMP-responsive element-binding protein 1 [K05870]
  Ppp3r2 (127679902): serine/threonine-protein phosphatase 2B regulatory subunit [K06268]
  Ppp3r1 (127696150): serine/threonine-protein phosphatase 2B regulatory subunit [K06268]
  Ppp1cc (127672377): serine/threonine-protein phosphatase PP1 catalytic subunit [K06269; EC 3.1.3.16]
  Ppp1cb (127687567): serine/threonine-protein phosphatase PP1 catalytic subunit [K06269; EC 3.1.3.16]
  Ppp1ca (127693041): serine/threonine-protein phosphatase PP1 catalytic subunit [K06269; EC 3.1.3.16]
  Ppp1r12a (127671277): protein phosphatase 1 regulatory subunit 12A [K06270]
  Vasp (127675690): (RefSeq) vasodilator-stimulated phosphoprotein isoform X1 [K06274]
  Irs2 (127668414): insulin receptor substrate 2 [K07187]
  Prkg1 (127688542): cGMP-dependent protein kinase 1 [K07376; EC 2.7.11.12]
  Adcy1 (127696442): adenylate cyclase 1 [K08041; EC 4.6.1.1]
  Adcy2 (127666926): adenylate cyclase 2 [K08042; EC 4.6.1.1]
  Adcy3 (127687495): adenylate cyclase 3 [K08043; EC 4.6.1.1]
  Adcy4 (127691508): adenylate cyclase 4 [K08044; EC 4.6.1.1]
  Adcy5 (127665838): adenylate cyclase 5 [K08045; EC 4.6.1.1]
  Adcy6 (127667497): adenylate cyclase 6 [K08046; EC 4.6.1.1]
  Adcy7 (127671874): adenylate cyclase 7 [K08047; EC 4.6.1.1]
  Adcy8 (127668054): adenylate cyclase 8 [K08048; EC 4.6.1.1]
  Adcy9 (127694074): adenylate cyclase 9 [K08049; EC 4.6.1.1]
  Creb5 (127678636): cyclic AMP-responsive element-binding protein 5 [K09047]
  Creb3l3 (127670911): cyclic AMP-responsive element-binding protein 3 [K09048]
  Creb3l2 (127678477): cyclic AMP-responsive element-binding protein 3 [K09048]
  Creb3 (127680718): cyclic AMP-responsive element-binding protein 3 [K09048]
  Creb3l4 (127682294): cyclic AMP-responsive element-binding protein 3 [K09048]
  Creb3l1 (127685629): cyclic AMP-responsive element-binding protein 3 [K09048]
  Atf6b (127670071): cyclic AMP-dependent transcription factor ATF-6 beta [K09049]
  Gata4 (127691420): GATA-binding protein 4 [K09183]
  Mef2a (127667730): MADS-box transcription enhancer factor 2A [K09260]
  Mef2b (127668402): MADS-box transcription enhancer factor 2B [K09261]
  Ppif (127690529): peptidyl-prolyl isomerase F (cyclophilin D) [K09565; EC 5.2.1.8]
  Gucy1a1 (127683230): guanylate cyclase soluble subunit alpha [K12318; EC 4.6.1.2]
  Gucy1b1 (127683231): guanylate cyclase soluble subunit beta [K12319; EC 4.6.1.2]
  127691427: guanylate cyclase soluble subunit beta [K12319; EC 4.6.1.2]
  Npr1 (127683062): atrial natriuretic peptide receptor 1 [K12323; EC 4.6.1.2]
  Npr2 (127680721): atrial natriuretic peptide receptor 2 [K12324; EC 4.6.1.2]
  Nppa (127680438): natriuretic peptide A [K12334]
  Nppb (127680436): natriuretic peptide B [K12335]
  Nppc (127692628): natriuretic peptide C [K12336]
  Irag1 (127697873): inositol 1,4,5-triphosphate receptor-associated 1 [K12337]
  Myl9 (127686158): (RefSeq) myosin regulatory light polypeptide 9 [K12755]
  Nos3 (127678225): nitric-oxide synthase, endothelial [K13242; EC 1.14.13.39]
  Pde3b (127697607): cGMP-inhibited 3',5'-cyclic phosphodiesterase B [K13296; EC 3.1.4.17]
  Pde5a (127682724): cGMP-specific 3',5'-cyclic phosphodiesterase [K13762; EC 3.1.4.35]
  Vdac2 (127690508): voltage-dependent anion channel protein 2 [K15040]
  Vdac3 (127668596): voltage-dependent anion channel protein 3 [K15041]
  Irs1 (127692130): insulin receptor substrate 1 [K16172]
  Nfatc2 (127686307): nuclear factor of activated T-cells, cytoplasmic 2 [K17332]
  Nfatc3 (127672068): nuclear factor of activated T-cells, cytoplasmic 3 [K17333]
  Nfatc4 (127691493): nuclear factor of activated T-cells, cytoplasmic 4 [K17334]
  Rock2 (127687452): (RefSeq) rho-associated protein kinase 2 [K17388; EC 2.7.11.39]
  127672611: insulin receptor substrate 3 [K17445]
  Irs4 (127675783): insulin receptor substrate 4 [K17446]
  Prkce (127687676): novel protein kinase C epsilon type [K18050; EC 2.7.11.13]
  Rgs2 (127697651): regulator of G-protein signaling 2 [K18154]
  Pde2a (127664874): cGMP-dependent 3',5'-cyclic phosphodiesterase [K18283; EC 3.1.4.17]
  Pde3a (127679376): cGMP-inhibited 3',5'-cyclic phosphodiesterase A [K19021; EC 3.1.4.17]
  Prkg2 (127696065): cGMP-dependent protein kinase 2 [K19477; EC 2.7.11.12]
  Pik3cg (127687394): phosphatidylinositol-4,5-bisphosphate 3-kinase catalytic subunit gamma [K21289; EC 2.7.1.153]
  Pik3r5 (127693348): phosphoinositide-3-kinase regulatory subunit 5/6 [K21290]
  Pik3r6 (127694303): phosphoinositide-3-kinase regulatory subunit 5/6 [K21290]
